Organism: Chondrus crispus
Source: MapMan bin assignment (Mercator4 X4, Ensembl Plants 39)

Endomembrane system (8):
- CHC_T00005406001 (hypothetical protein)
- CHC_T00004250001 (hypothetical protein)
- CHC_T00000271001 (hypothetical protein)
- CHC_T00000655001 (hypothetical protein)
- CHC_T00002854001 (hypothetical protein)
- CHC_T00003254001 (hypothetical protein)
- CHC_T00004351001 (hypothetical protein)
- CHC_T00000345001 (hypothetical protein)

Mitochondrion (5):
CHC_T00003013001, CHC_T00003664001, CHC_T00005910001, CHC_T00008259001, CHC_T00009305001

Plastid (5):
- CHC_T00005137001 (hypothetical protein)
- CHC_T00006720001 (hypothetical protein)
- CHC_T00006797001 (hypothetical protein)
- CHC_T00001989001 (hypothetical protein)
- CHC_T00008096001 (hypothetical protein)

MapMan bin: Protein modification > peptide maturation
Identifier: 18.14
Parent bin: Protein modification
Child terms with annotated genes: Protein modification > peptide maturation > endomembrane system (8); Protein modification > peptide maturation > mitochondrion (5); Protein modification > peptide maturation > plastid (5)
